Terpenoid biosynthesis in [Emmonsia] crescens

Class: Secondary metabolite biosynthesis. Proteins placed by automatic annotation (unreviewed entries).

Member: 4-hydroxybenzoate polyprenyltransferase (EC 2.5.1.39). Genes: GX50_04914 (A0A2B7ZGL1)
  an all-trans-polyprenyl diphosphate + 4-hydroxybenzoate = a 4-hydroxy-3-(all-trans-polyprenyl)benzoate + diphosphate [RHEA:44504]
